UDP-alpha-D-xylose biosynthesis in Halovivax ruber XH-70

Class: Nucleotide-sugar biosynthesis. Proteins placed by automatic annotation (unreviewed entries).

Other members. Genes: Halru_1013 (L0ICD8)
